XMP biosynthesis via de novo pathway in Plasmodium vinckei petteri

Class: Purine metabolism. Proteins placed by automatic annotation (unreviewed entries).

Sub-pathway: XMP from IMP
Step 1 of 1: IMP dehydrogenase (EC 1.1.1.205). Genes: PVPCR_0802110 (W7B2P9)
  IMP + NAD(+) + H2O = XMP + NADH + H(+) [RHEA:11708]
